Organism: Streptomyces avermitilis MA-4680 = NBRC 14893. Proteins placed by automatic annotation (unreviewed entries).

Other members. Genes: fahA (SAVERM_4858, Q82DW0)

Pathway: L-phenylalanine degradation (amino-acid degradation) in Streptomyces avermitilis MA-4680 = NBRC 14893.
